UDP-alpha-D-glucuronate biosynthesis in Photobacterium jeanii

Class: Nucleotide-sugar biosynthesis. Proteins placed by automatic annotation (unreviewed entries).

Sub-pathway: UDP-alpha-D-glucuronate from UDP-alpha-D-glucose
Step 1 of 1: UDP-glucose 6-dehydrogenase (EC 1.1.1.22). Genes: A3K86_13230 (A0A178K9D1)
  UDP-alpha-D-glucose + 2 NAD(+) + H2O = UDP-alpha-D-glucuronate + 2 NADH + 3 H(+) [RHEA:23596]
